Pathway: Galactose metabolism - Borreliella afzelii Tom3107
KEGG pathway baft00052
Organism: Borreliella afzelii Tom3107 (Prokaryotes > Bacteria > Spirochaetota > Borreliella)
Projected from a reference pathway through KEGG orthologs, so not all of it need apply to this organism.
Class: Metabolism > Carbohydrate metabolism

Reactions:
* D-Tagatose 6-phosphate <=> D-Tagatose 1,6-bisphosphate. D-Tagatose 6-phosphate + ATP <=> D-Tagatose 1,6-bisphosphate + ADP (R03236, EC 2.7.1.11). Catalysed by 6-phosphofructokinase 1: P612_03750.
* D-Tagatose 6-phosphate <=> D-Tagatose 1,6-bisphosphate. CTP + D-Tagatose 6-phosphate <=> CDP + D-Tagatose 1,6-bisphosphate (R03237, EC 2.7.1.11). Catalysed by 6-phosphofructokinase 1: P612_03750.
* D-Tagatose 6-phosphate <=> D-Tagatose 1,6-bisphosphate. UTP + D-Tagatose 6-phosphate <=> UDP + D-Tagatose 1,6-bisphosphate (R03238, EC 2.7.1.11). Catalysed by 6-phosphofructokinase 1: P612_03750.
* D-Tagatose 6-phosphate <=> D-Tagatose 1,6-bisphosphate. ITP + D-Tagatose 6-phosphate <=> IDP + D-Tagatose 1,6-bisphosphate (R03239, EC 2.7.1.11). Catalysed by 6-phosphofructokinase 1: P612_03750.
* D-Glucose 1-phosphate <=> UDP-glucose. UTP + D-Glucose 1-phosphate <=> Diphosphate + UDP-glucose (R00289, EC 2.7.7.9). Catalysed by UTP--glucose-1-phosphate uridylyltransferase: P612_00015, P612_01030.
* D-Glucose 1-phosphate <=> alpha-D-Glucose 6-phosphate (R00959, EC 5.4.2.2). Catalysed by phosphoglucomutase: P612_00020.

Compounds on the reference map, across all species:
UDP-glucose; D-Glucose; UDP-alpha-D-galactose; D-Fructose 6-phosphate; Sucrose; D-Fructose; D-Glucose 1-phosphate; Glycerone phosphate; Glycerol; D-Glyceraldehyde 3-phosphate; D-Galactose; myo-Inositol; D-Mannose; Lactose; alpha-D-Glucose; alpha-D-Galactose 1-phosphate; Raffinose; D-Glyceraldehyde; alpha-D-Glucose 6-phosphate; D-Sorbitol; D-Tagatose; D-Galactonate; alpha-D-Galactose; D-Tagatose 6-phosphate; D-Galactose 6-phosphate; N-Acetyl-D-galactosamine; 2-Dehydro-3-deoxy-D-galactonate; alpha-D-Galactosyl-(1->3)-1D-myo-inositol; 2-Dehydro-3-deoxy-6-phospho-D-galactonate; Stachyose; Galactitol; D-Galactosamine; D-Galactono-1,5-lactone; D-Galactono-1,4-lactone; UDP-alpha-D-galactofuranose; D-Tagatose 1,6-bisphosphate; Lactose 6'-phosphate; Melibiitol; Epimelibiose; 3-beta-D-Galactosyl-sn-glycerol; Melibiose; D-Gal alpha 1->6D-Gal alpha 1->6D-Glucose; Galactan; Galactitol 1-phosphate; N-Acetyl-D-galactosamine 6-phosphate; D-Galactosamine 6-phosphate

Related pathways:
* Glycolysis / Gluconeogenesis; Pentose phosphate pathway; Fructose and mannose metabolism; Amino sugar and nucleotide sugar metabolism
